Base excision repair - Agrobacterium larrymoorei
KEGG pathway alf03410
Organism: Agrobacterium larrymoorei (Prokaryotes > Bacteria > Alphaproteobacteria > Agrobacterium)
Derived from the reference map by orthology, which does not show that the pathway is active here.
Class: Genetic Information Processing > Replication and repair

## Genes
* nth (CFBP5473_02640): endonuclease III [K10773; EC 3.2.2.-, 4.2.99.18]
* CFBP5473_03745: uracil-DNA glycosylase [K03648; EC 3.2.2.27]
* mutY (CFBP5473_11665): A/G-specific adenine glycosylase [K03575; EC 3.2.2.31]
* CFBP5473_17395: DNA-3-methyladenine glycosylase [K03652; EC 3.2.2.21]
* mutM (CFBP5473_14345): bifunctional DNA-formamidopyrimidine glycosylase/DNA-(apurinic or apyrimidinic site) lyase [K10563; EC 3.2.2.23, 4.2.99.18]
* CFBP5473_18180: DNA-3-methyladenine glycosylase 2 family protein [K01247; EC 3.2.2.21]
* CFBP5473_12460: DNA-3-methyladenine glycosylase I [K01246; EC 3.2.2.20]
* CFBP5473_05075: DUF4130 domain-containing protein [K21929; EC 3.2.2.27]
* CFBP5473_10540: uracil-DNA glycosylase [K21929; EC 3.2.2.27]
* CFBP5473_01490: exodeoxyribonuclease III [K01142; EC 3.1.11.2]
* xth (CFBP5473_06880): exodeoxyribonuclease III [K01142; EC 3.1.11.2]
* xth (CFBP5473_22225): exodeoxyribonuclease III [K01142; EC 3.1.11.2]
* polA (CFBP5473_00550): DNA polymerase I [K02335; EC 2.7.7.7]
* recJ (CFBP5473_08840): single-stranded-DNA-specific exonuclease RecJ [K07462; EC 3.1.-.-]
* ligA (CFBP5473_05625): NAD-dependent DNA ligase LigA [K01972; EC 6.5.1.2]
